Organism: Uruburuella suis 125802, genome GCF_022870845.1 (Betaproteobacteria); 9 of 12 orthologous groups of one pathway present.

- AtpA, FoF1-type ATP synthase, alpha subunit (COG0056; EC 7.1.2.2): LVJ78_RS01065 (WP_132953833.1, 515 aa)
  ATP + H2O + 4 H(+)(in) = ADP + phosphate + 5 H(+)(out)
- AtpD, FoF1-type ATP synthase, beta subunit (COG0055; EC 7.1.2.2): LVJ78_RS01075 (WP_132953831.1, 465 aa)
  ATP + H2O + 4 H(+)(in) = ADP + phosphate + 5 H(+)(out)
- AtpG, FoF1-type ATP synthase, gamma subunit (COG0224; EC 7.1.2.2): LVJ78_RS01070 (WP_132953832.1, 291 aa)
  ATP + H2O + 4 H(+)(in) = ADP + phosphate + 5 H(+)(out)
- AtpH, FoF1-type ATP synthase, delta subunit (COG0712; EC 7.1.2.2): LVJ78_RS01060 (WP_132953834.1, 177 aa)
  ATP + H2O + 4 H(+)(in) = ADP + phosphate + 5 H(+)(out)
- AtpC, FoF1-type ATP synthase, epsilon subunit (COG0355; EC 7.1.2.2): LVJ78_RS01080 (WP_132953830.1, 141 aa)
  ATP + H2O + 4 H(+)(in) = ADP + phosphate + 5 H(+)(out)
- AtpB, FoF1-type ATP synthase, membrane subunit a (COG0356; EC 7.1.2.2): LVJ78_RS01045 (WP_132953836.1, 283 aa)
  ATP + H2O + 4 H(+)(in) = ADP + phosphate + 5 H(+)(out)
- AtpF, FoF1-type ATP synthase, membrane subunit b or b' (COG0711; EC 7.1.2.2): LVJ78_RS01055 (WP_132953835.1, 156 aa)
  ATP + H2O + 4 H(+)(in) = ADP + phosphate + 5 H(+)(out)
- AtpE, FoF1-type ATP synthase, membrane subunit c/Archaeal/vacuolar-type H+-ATPase, subunit K (COG0636; EC 7.1.2.2): LVJ78_RS01050 (WP_009175074.1, 78 aa)
  ATP + H2O + 4 H(+)(in) = ADP + phosphate + 5 H(+)(out)
- AtpI, FoF1-type ATP synthase accessory protein AtpI (COG3312; EC 7.1.2.2): LVJ78_RS01040 (WP_132953877.1, 117 aa)
  ATP + H2O + 4 H(+)(in) = ADP + phosphate + 5 H(+)(out)
Not found in this genome: AtpZ (COG5336), Atp1 (COG5756), AtpR (COG5757)

Pathway or system: FoF1-type ATP synthase.
